MapMan bin: Cell division > cell cycle organisation > sister chromatid separation > spindle assembly checkpoint machinery > checkpoint protein (RAD17)
Species: Beta vulgaris subsp. vulgaris
Database: MapMan bin assignment (MapMan store resource 534)
Identifier: 13.2.5.5.8
Parent bin: Cell division > cell cycle organisation > sister chromatid separation > spindle assembly checkpoint machinery

Genes assigned to this bin (1):
- bv1_007640_pnec
